Ubiquinone and other terpenoid-quinone biosynthesis in Psychrobacter glaciei
Subsystem of Psychrobacter_glaciei_A27_bc71_testmultiplegenomes (TheMEMOLab/SalmonMicrobialGenomeAtlas_SMGA), a genome-scale metabolic model of Psychrobacter glaciei. It holds 15 reactions and 14 genes.
The model file names no subsystems; reactions are grouped by the subsystem or pathway that their identifiers have in BiGG, VMH, KEGG or MetaCyc, so a group may be only a fragment of its pathway.

1. L tyrosine 2 oxoglutarate aminotransferase, EC 2.6.1.1, 2.6.1.5, 2.6.1.57
   2-Oxoglutarate + L-Tyrosine <-> L-Glutamate + 3-(4-Hydroxyphenyl)pyruvate  (cytosol)
   Genes: (Psychrobacter_glaciei_A27_bc71__testmultiplegenomes.RAST.CDS.1602 or Psychrobacter_glaciei_A27_bc71__testmultiplegenomes.RAST.CDS.1601) or (Psychrobacter_glaciei_A27_bc71__testmultiplegenomes.RAST.CDS.1602 or Psychrobacter_glaciei_A27_bc71__testmultiplegenomes.RAST.CDS.1601) or (Psychrobacter_glaciei_A27_bc71__testmultiplegenomes.RAST.CDS.2311 or Psychrobacter_glaciei_A27_bc71__testmultiplegenomes.RAST.CDS.1947) or (Psychrobacter_glaciei_A27_bc71__testmultiplegenomes.RAST.CDS.2826 and Psychrobacter_glaciei_A27_bc71__testmultiplegenomes.RAST.CDS.1566) or Psychrobacter_glaciei_A27_bc71__testmultiplegenomes.RAST.CDS.2295

2. 4 Hydroxyphenylpyruvate oxygen oxidoreductase hydroxylating decarboxylating, EC 1.13.11.27
   O2 + 3-(4-Hydroxyphenyl)pyruvate -> CO2 + Homogentisate  (cytosol)
   Genes: Psychrobacter_glaciei_A27_bc71__testmultiplegenomes.RAST.CDS.1604 or Psychrobacter_glaciei_A27_bc71__testmultiplegenomes.RAST.CDS.1605

3. chorismate pyruvate lyase 4 hydroxybenzoate forming, EC 4.1.3.40
   Chorismate -> Pyruvate + 4-Hydroxybenzoate  (cytosol)
   Genes: Psychrobacter_glaciei_A27_bc71__testmultiplegenomes.RAST.CDS.585

4. all trans octaprenyl diphosphate 4 hydroxybenzoate 3 octaprenyltransferase, EC 2.5.1.-, 2.5.1.39
   4-Hydroxybenzoate + All-trans-Octaprenyl diphosphate -> H+ + Diphosphate + 3-Octaprenyl-4-hydroxybenzoate  (cytosol)
   Genes: Psychrobacter_glaciei_A27_bc71__testmultiplegenomes.RAST.CDS.2600

5. 3 octaprenyl 4 hydroxybenzoate carboxy lyase, EC 4.1.1.-
   H+ + 3-Octaprenyl-4-hydroxybenzoate -> CO2 + 2-Octaprenylphenol  (cytosol)
   Genes: unknown gene

6. R04987, EC 1.14.13.-
   H+ + O2 + NADPH + 2-Octaprenylphenol -> H2O + NADP+ + 2-Octaprenyl-6-hydroxyphenol  (cytosol)
   Genes: Psychrobacter_glaciei_A27_bc71__testmultiplegenomes.RAST.CDS.981

7. S adenosyl L methionine 3 all trans octaprenylbenzene 1 2 diol 2 O methyltransferase, EC 2.1.1.222
   S-Adenosyl-L-methionine + 2-Octaprenyl-6-hydroxyphenol <-> H+ + S-Adenosyl-L-homocysteine + 2-Octaprenyl-6-methoxyphenol  (cytosol)
   Genes: Psychrobacter_glaciei_A27_bc71__testmultiplegenomes.RAST.CDS.338 or Psychrobacter_glaciei_A27_bc71__testmultiplegenomes.RAST.CDS.338

8. R04989, EC 1.14.13.-
   O2 + NADPH + 2-Octaprenyl-6-methoxyphenol -> H2O + H+ + NADP+ + 2-Octaprenyl-6-methoxy-1,4-benzoquinone  (cytosol)
   Genes: Psychrobacter_glaciei_A27_bc71__testmultiplegenomes.RAST.CDS.980

9. R_rxn03397, EC 2.1.1.201
   S-Adenosyl-L-methionine + 2-Octaprenyl-6-methoxy-1,4-benzoquinone -> H+ + S-Adenosyl-L-homocysteine + 2-Octaprenyl-3-methyl-6-methoxy-1,4-benzoquinone  (cytosol)
   Genes: unknown gene

10. 2 Octaprenyl 3 methyl 6 methoxy 1 4 benzoquinone NADPH2 oxygen oxidoreductase, EC 1.14.13.-
   H+ + O2 + NADPH + 2-Octaprenyl-3-methyl-6-methoxy-1,4-benzoquinone -> H2O + NADP+ + ocmhmxbq  (cytosol)
   Genes: unknown gene

11. R05614, EC 2.1.1.64
   S-Adenosyl-L-methionine + ocmhmxbq <-> H+ + S-Adenosyl-L-homocysteine + Ubiquinone-8  (cytosol)
   Genes: Psychrobacter_glaciei_A27_bc71__testmultiplegenomes.RAST.CDS.338 or Psychrobacter_glaciei_A27_bc71__testmultiplegenomes.RAST.CDS.338

12. solanesyl diphosphate 4 hydroxybenzoate nonaprenyltransferase, EC 2.5.1.39
   4-Hydroxybenzoate + atnodp -> H+ + Diphosphate + nprnlhb  (cytosol)
   Genes: Psychrobacter_glaciei_A27_bc71__testmultiplegenomes.RAST.CDS.2600

13. chorismate hydroxymutase, EC 5.4.4.2, 5.4.99.6
   Chorismate -> Isochorismate  (cytosol)
   Genes: unknown gene

14. 1R 6R 6 hydroxy 2 succinylcyclohexa 2 4 diene 1 carboxylate hydrolyase 2 succinylbenzoate forming, EC 4.2.1.113
   2-Succinyl-6-hydroxy-2,4-cyclohexadiene-1-carboxylate -> H2O + O-Succinylbenzoate  (cytosol)
   Genes: unknown gene

15. O Succinylbenzoate CoA ligase AMP forming, EC 6.2.1.26
   ATP + CoA + O-Succinylbenzoate -> H+ + Diphosphate + AMP + O-Succinylbenzoyl-CoA  (cytosol)
   Genes: unknown gene

Genes: Psychrobacter_glaciei_A27_bc71__testmultiplegenomes.RAST.CDS.1602, Psychrobacter_glaciei_A27_bc71__testmultiplegenomes.RAST.CDS.1601, Psychrobacter_glaciei_A27_bc71__testmultiplegenomes.RAST.CDS.2311, Psychrobacter_glaciei_A27_bc71__testmultiplegenomes.RAST.CDS.1947, Psychrobacter_glaciei_A27_bc71__testmultiplegenomes.RAST.CDS.2826, Psychrobacter_glaciei_A27_bc71__testmultiplegenomes.RAST.CDS.1566, Psychrobacter_glaciei_A27_bc71__testmultiplegenomes.RAST.CDS.2295, Psychrobacter_glaciei_A27_bc71__testmultiplegenomes.RAST.CDS.585, Psychrobacter_glaciei_A27_bc71__testmultiplegenomes.RAST.CDS.1604, Psychrobacter_glaciei_A27_bc71__testmultiplegenomes.RAST.CDS.1605, Psychrobacter_glaciei_A27_bc71__testmultiplegenomes.RAST.CDS.981, Psychrobacter_glaciei_A27_bc71__testmultiplegenomes.RAST.CDS.338, Psychrobacter_glaciei_A27_bc71__testmultiplegenomes.RAST.CDS.980, Psychrobacter_glaciei_A27_bc71__testmultiplegenomes.RAST.CDS.2600